A KEGG organism pathway
Organism: Neophocaena asiaeorientalis asiaeorientalis (Yangtze finless porpoise) (Eukaryotes > Animals > Mammals > Artiodactyla)
The steps and any description are KEGG's general ones. This genome's genes are matched to them by orthology.

Genes:
  DPP4 (112393566): dipeptidyl peptidase 4 isoform X1 [K01278; EC 3.4.14.5]
  PRCP (112412104): lysosomal Pro-X carboxypeptidase [K01285; EC 3.4.16.2]
  CPB1 (112415903): carboxypeptidase B [K01291; EC 3.4.17.2]
  CPA2 (112411742): carboxypeptidase A2 [K01298; EC 3.4.17.15]
  CPB2 (112406639): carboxypeptidase B2 [K01300; EC 3.4.17.20]
  112408431: anionic trypsin-like isoform X1 [K01312; EC 3.4.21.4]
  112408454: trypsin-like [K01312; EC 3.4.21.4]
  112414336: pancreatic endopeptidase E [K01345; EC 3.4.21.70]
  112402820: pancreatic elastase II [K01346; EC 3.4.21.71]
  MME (112415923): neprilysin [K01389; EC 3.4.24.11]
  MEP1A (112413944): LOW QUALITY PROTEIN: meprin A subunit alpha [K01395; EC 3.4.24.18]
  FXYD2 (112403975): sodium/potassium-transporting ATPase subunit gamma isoform X1 [K01538]
  112403052: LOW QUALITY PROTEIN: sodium/potassium-transporting ATPase subunit alpha-4-like [K01539; EC 7.2.2.13]
  ATP1A2 (112403265): sodium/potassium-transporting ATPase subunit alpha-2 [K01539; EC 7.2.2.13]
  ATP1A1 (112413048): sodium/potassium-transporting ATPase subunit alpha-1 [K01539; EC 7.2.2.13]
  ATP1A3 (112415412): sodium/potassium-transporting ATPase subunit alpha-3 [K01539; EC 7.2.2.13]
  112390379: LOW QUALITY PROTEIN: sodium/potassium-transporting ATPase subunit beta-3-like [K01540]
  ATP1B4 (112395067): protein ATP1B4 isoform X1 [K01540]
  ATP1B1 (112398037): sodium/potassium-transporting ATPase subunit beta-1 [K01540]
  ATP1B2 (112401933): sodium/potassium-transporting ATPase subunit beta-2 isoform X1 [K01540]
  ATP1B3 (112415895): sodium/potassium-transporting ATPase subunit beta-3 [K01540]
  112394056: potassium voltage-gated channel Isk-related subfamily E member 3 [K04897]
  KCNE3 (112411078): potassium voltage-gated channel Isk-related subfamily E member 3 [K04897]
  KCNK5 (112413986): potassium channel subfamily K member 5 [K04916]
  KCNQ1 (112402352): potassium voltage-gated channel KQT-like subfamily member 1 [K04926]
  KCNN4 (112415518): potassium intermediate/small conductance calcium-activated channel subfamily N member 4 [K04945]
  KCNJ13 (112396706): potassium inwardly-rectifying channel subfamily J member 13 [K05006]
  SLC6A19 (112390888): sodium-dependent neutral amino acid transporter B(0)AT1 isoform X1 [K05334]
  SLC1A1 (112392543): solute carrier family 1 (neuronal/epithelial high affinity glutamate transporter), member 1 [K05612]
  SLC1A5 (112415408): solute carrier family 1 (neutral amino acid transporter), member 5 [K05616]
  SLC8A3 (112396098): solute carrier family 8 (sodium/calcium exchanger) [K05849]
  SLC8A1 (112405196): solute carrier family 8 (sodium/calcium exchanger) [K05849]
  SLC8A2 (112415549): solute carrier family 8 (sodium/calcium exchanger) [K05849]
  COL1A1 (112399950): collagen alpha-1(I) chain [K06236]
  COL1A2 (112414553): collagen alpha-2(I) chain [K06236]
  COL4A3 (112396748): collagen alpha-3(IV) chain isoform X1 [K06237]
  COL4A4 (112396749): collagen alpha-4(IV) chain isoform X1 [K06237]
  COL4A5 (112402080): collagen alpha-5(IV) chain [K06237]
  COL4A6 (112402095): collagen alpha-6(IV) chain isoform X1 [K06237]
  COL4A2 (112405545): collagen alpha-2(IV) chain isoform X1 [K06237]
  COL4A1 (112405565): collagen alpha-1(IV) chain [K06237]
  COL6A5 (112401495): collagen alpha-5(VI) chain [K06238]
  COL6A6 (112401501): collagen alpha-6(VI) chain [K06238]
  COL6A3 (112404694): collagen alpha-3(VI) chain isoform X1 [K06238]
  COL6A2 (112408631): collagen alpha-2(VI) chain isoform X1 [K06238]
  COL6A1 (112408657): collagen alpha-1(VI) chain [K06238]
  SLC3A2 (112402288): 4F2 cell-surface antigen heavy chain [K06519]
  COL18A1 (112408572): collagen alpha-1(XVIII) chain [K06823]
  COL17A1 (112392990): collagen type XVII alpha [K07603]
  COL9A2 (112395527): LOW QUALITY PROTEIN: collagen alpha-2(IX) chain [K08131]
  COL9A3 (112403050): LOW QUALITY PROTEIN: collagen alpha-3(IX) chain [K08131]
  COL9A1 (112405930): collagen alpha-1(IX) chain isoform X1 [K08131]
  COL12A1 (112390805): collagen type XII alpha [K08132]
  COL14A1 (112397119): collagen type XIV alpha [K08133]
  COL15A1 (112392645): collagen type XV alpha [K08135]
  SLC16A10 (112396969): MFS transporter, MCT family, solute carrier family 16 (monocarboxylic acid transporters), member 10 [K08187]
  MEP1B (112408354): meprin B [K08606; EC 3.4.24.63]
  CPA1 (112411714): carboxypeptidase A1 [K08779; EC 3.4.17.1]
  CPA3 (112415909): carboxypeptidase A3 [K08780; EC 3.4.17.1]
  CTRL (112391394): chymotrypsin-like protease [K09632; EC 3.4.21.-]
  ACE2 (112399149): angiotensin-converting enzyme 2 [K09708; EC 3.4.17.23]
  SLC9A3 (112390891): solute carrier family 9 (sodium/hydrogen exchanger), member 3 [K12040]
  SLC7A8 (112397487): solute carrier family 7 (L-type amino acid transporter), member 8 [K13781]
  SLC7A7 (112397474): solute carrier family 7 (L-type amino acid transporter), member 7 [K13867]
  SLC7A9 (112392361): solute carrier family 7 (L-type amino acid transporter), member 9/15 [K13868]
  SLC15A1 (112396319): solute carrier family 15 (oligopeptide transporter), member 1 [K14206]
  SLC38A2 (112394242): solute carrier family 38 (sodium-coupled neutral amino acid transporter), member 2 [K14207]
  XPNPEP2 (112409063): Xaa-Pro aminopeptidase 2 [K14208; EC 3.4.11.9]
  SLC36A4 (112390340): solute carrier family 36 (proton-coupled amino acid transporter) [K14209]
  SLC36A2 (112402813): solute carrier family 36 (proton-coupled amino acid transporter) [K14209]
  112402869: solute carrier family 36 (proton-coupled amino acid transporter) [K14209]
  SLC3A1 (112405178): neutral and basic amino acid transport protein rBAT [K14210]
  ELN (112401104): elastin [K14211]
  COL13A1 (112413539): collagen type XIII alpha [K16617]
  COL7A1 (112403799): collagen type VII alpha [K16628]
  COL21A1 (112406044): collagen type XXI alpha [K16629]
  COL22A1 (112397172): collagen type XXII alpha [K16630]
  COL10A1 (112407398): collagen type X alpha [K19479]
  COL2A1 (112394308): collagen alpha-1(II) chain [K19719]
  COL3A1 (112392123): collagen type III alpha [K19720]
  COL5A2 (112392120): collagen type V/XI/XXIV/XXVII, alpha [K19721]
  COL5A3 (112400292): collagen type V/XI/XXIV/XXVII, alpha [K19721]
  COL11A1 (112403661): collagen type V/XI/XXIV/XXVII, alpha [K19721]
  COL27A1 (112411223): collagen type V/XI/XXIV/XXVII, alpha [K19721]
  COL5A1 (112411330): collagen type V/XI/XXIV/XXVII, alpha [K19721]
  COL11A2 (112413835): collagen type V/XI/XXIV/XXVII, alpha [K19721]
  COL24A1 (112415097): collagen type V/XI/XXIV/XXVII, alpha [K19721]
  COL8A2 (112395573): collagen type VIII alpha [K23455]
  COL8A1 (112409291): collagen type VIII alpha [K23455]
  COL28A1 (112414566): collagen type XXVIII alpha [K23619]
  COL16A1 (112414424): collagen type XVI alpha [K24339]
  COL23A1 (112400087): collagen type XXIII alpha [K24355]
  COL25A1 (112397680): collagen type XXV alpha [K24356]
  COL20A1 (112402945): collagen type XX alpha [K24357]
  COL26A1 (112399882): collagen alpha-1(XXVI) chain [K24358]

Name of this pathway: Protein digestion and absorption - Neophocaena asiaeorientalis asiaeorientalis (Yangtze finless porpoise)
KEGG pathway nasi04974
Class: Organismal Systems > Digestive system
